DUMP biosynthesis in Tessaracoccus bendigoensis DSM 12906

Class: Pyrimidine metabolism. Proteins placed by automatic annotation (unreviewed entries).

Sub-pathway: dUMP from dCTP
Step 1 of 1: dCTP deaminase (dUMP-forming) (EC 3.5.4.30). Genes: dcd (SAMN02745244_02450, A0A1M6J3F7)
  dCTP + 2 H2O = dUMP + NH4(+) + diphosphate [RHEA:19205]

Sub-pathway: dUMP from dCTP (dUTP route)
Step 2 of 2: dUTP diphosphatase (EC 3.6.1.23). Genes: dut (SAMN02745244_02848, A0A1M6KLR7)
  dUTP + H2O = dUMP + diphosphate + H(+) [RHEA:10248]
